Organism: Agrobacterium fabrum C58, genome GCF_000092025.1 (Alphaproteobacteria); 8 of 11 orthologous groups of one pathway present.

- Cdd, Cytidine deaminase (COG0295; EC 3.5.4.5): ATU_RS00625 (WP_010970669.1, 134 aa)
- SsnA, Cytosine deaminase (COG0402; EC 3.5.4.1): ATU_RS11300 (WP_010972223.1, 436 aa), ATU_RS18340 (WP_010973445.1, 448 aa), ATU_RS22015 (WP_010974078.1, 505 aa), ATU_RS22035 (WP_010974080.1, 397 aa), ATU_RS22040 (WP_010974081.1, 497 aa)
- Upp, Uracil phosphoribosyltransferase (COG0035; EC 2.4.2.9): ATU_RS00650 (WP_004439188.1, 209 aa)
- DeoA, Thymidine phosphorylase (COG0213; EC 2.4.2.4): ATU_RS00640 (WP_010970672.1, 438 aa)
- NrdB, Ribonucleotide reductase beta subunit (COG0208; EC 1.17.4.1): ATU_RS00340 (WP_010970636.1, 324 aa)
- NrdA, Ribonucleotide reductase alpha subunit (COG0209; EC 1.17.4.1): ATU_RS00335 (WP_080728778.1, 728 aa), ATU_RS08480 (WP_010971830.1, 1272 aa)
- Tdk, Thymidine kinase (COG1435; EC 2.7.1.21): ATU_RS11135 (WP_006314642.1, 193 aa)
- URH1, Pyrimidine-specific ribonucleoside hydrolase (COG1957; EC 3.2.2.8): ATU_RS01800 (WP_010970851.1, 314 aa), ATU_RS07815 (WP_010971730.1, 319 aa), ATU_RS20745 (WP_010973837.1, 306 aa)
Not found in this genome: PyrR (COG2065), Udk (COG0572), Udp (COG2820)

Pathway or system: Pyrimidine salvage.
